L-arginine degradation via AST pathway in Brevundimonas lenta

Class: Amino-acid degradation. Proteins placed by automatic annotation (unreviewed entries).

Sub-pathway: L-glutamate and succinate from L-arginine
Step 2 of 5: N-succinylarginine dihydrolase (EC 3.5.3.23). Genes: astB (GGR12_002348, A0A7W6JE75)
  N(2)-succinyl-L-arginine + 2 H2O + 2 H(+) = N(2)-succinyl-L-ornithine + 2 NH4(+) + CO2 [RHEA:19533]
